DKK3
Organism: Gallus gallus
Protein name: Dickkopf-related protein 3

Receptors in cell-cell communication lists:
- CKAP4: listed by ConnectomeDB2025; inferred from the human pair; PMID 39571512
- KREMEN1: listed by ConnectomeDB2025; inferred from the human pair; PMID 20370576